Lipid metabolism > fatty acid metabolism > mitochondrial fatty acid synthase (mtFAS) system
Cucumis sativus, MapMan bin assignment (MapMan store resource 536)

Identifier: 5.1.5
Parent bin: Lipid metabolism > fatty acid metabolism
Child terms with annotated genes: Lipid metabolism > fatty acid metabolism > mitochondrial fatty acid synthase (mtFAS) system > acyl carrier protein (mtACP) (5); Lipid metabolism > fatty acid metabolism > mitochondrial fatty acid synthase (mtFAS) system > phosphopantetheinyl transferase (mtPPT) (1); Lipid metabolism > fatty acid metabolism > mitochondrial fatty acid synthase (mtFAS) system > malonyl-CoA synthetase (mtMCS) (1); Lipid metabolism > fatty acid metabolism > mitochondrial fatty acid synthase (mtFAS) system > malonyl-CoA:ACP transacylase (MCAT) (1); Lipid metabolism > fatty acid metabolism > mitochondrial fatty acid synthase (mtFAS) system > ketoacyl-ACP synthase (mtKAS) (1); Lipid metabolism > fatty acid metabolism > mitochondrial fatty acid synthase (mtFAS) system > hydroxyacyl-ACP dehydratase (mtHD) (1); Lipid metabolism > fatty acid metabolism > mitochondrial fatty acid synthase (mtFAS) system > enoyl-ACP reductase (mtER) (1)

Lipid metabolism > fatty acid metabolism > mitochondrial fatty acid synthase (mtFAS) system > acyl carrier protein (mtACP) (5):
- csav3_1g015770
- csav3_3g010390
- csav3_3g010400
- csav3_3g010410
- csav3_ung065510

Lipid metabolism > fatty acid metabolism > mitochondrial fatty acid synthase (mtFAS) system > phosphopantetheinyl transferase (mtPPT) (1):
- csav3_6g003860

Lipid metabolism > fatty acid metabolism > mitochondrial fatty acid synthase (mtFAS) system > malonyl-CoA synthetase (mtMCS) (1):
csav3_3g005880

Lipid metabolism > fatty acid metabolism > mitochondrial fatty acid synthase (mtFAS) system > malonyl-CoA:ACP transacylase (MCAT) (1):
csav3_1g036540

Lipid metabolism > fatty acid metabolism > mitochondrial fatty acid synthase (mtFAS) system > ketoacyl-ACP synthase (mtKAS) (1):
- csav3_6g015580

Lipid metabolism > fatty acid metabolism > mitochondrial fatty acid synthase (mtFAS) system > hydroxyacyl-ACP dehydratase (mtHD) (1):
- csav3_6g021630

Lipid metabolism > fatty acid metabolism > mitochondrial fatty acid synthase (mtFAS) system > enoyl-ACP reductase (mtER) (1):
csav3_1g012760
